A KEGG organism pathway
Organism: Anopheles arabiensis (Eukaryotes > Animals > Insects > Diptera)
Projected from a reference pathway through KEGG orthologs, so not all of it need apply to this organism.

[Interactions and regulation (reference wiring, genes placed by orthology)]
* The complex of 120899562 [CSNK1E] group (120899562 [CSNK1E], 120901116 [CSNK1E], 120901118 [CSNK1E], 120901121 [CSNK1E], 120901122 [CSNK1E], 120901126 [CSNK1E], 120908193 [CSNK1E], 120908194 [CSNK1E], 120908195 [CSNK1E], 120908196 [CSNK1E], 120908198 [CSNK1E], 120908199 [CSNK1E]) + Bdbt phosphorylates per.
* per activates the complex of tim + 120899562 [CSNK1E] group + per.
* The complex of tim + 120899562 [CSNK1E] group + per changes state to the complex of 120899562 [CSNK1E] group + per + tim.
* The complex of 120899562 [CSNK1E] group + per + tim changes state to the complex of 120899562 [CSNK1E] group + per.
* The complex of 120899562 [CSNK1E] group + per inhibits the complex of 120898560 [ARNTL] + Clk.
* The complex of 120898560 [ARNTL] + Clk induces expression of per, cwo, 120900005 [VRI], 120895328 [HLF] and tim.
* 120895328 [HLF] induces expression of Clk and 120898560 [ARNTL].
* 120900005 [VRI] represses expression of Clk and 120898560 [ARNTL].
* tim activates the complex of tim + 120899562 [CSNK1E] group + per.
* The complex of Lsm12a + 120898585 [ATXN2] + 120898324 [TYF] indirectly activates per.
* 120893758 [GSK3B] phosphorylates tim.

[Genes]
* 120899562: casein kinase I-like [K08960; EC 2.7.11.1]
* 120901116: casein kinase I-like [K08960; EC 2.7.11.1]
* 120901118: casein kinase I-like [K08960; EC 2.7.11.1]
* 120901121: casein kinase I-like [K08960; EC 2.7.11.1]
* 120901122: casein kinase 1-like protein 5 [K08960; EC 2.7.11.1]
* 120901126: casein kinase I-like [K08960; EC 2.7.11.1]
* 120908193: casein kinase 1-like protein 5 [K08960; EC 2.7.11.1]
* 120908194: casein kinase 1-like protein 5 [K08960; EC 2.7.11.1]
* 120908195: casein kinase 1-like protein 5 [K08960; EC 2.7.11.1]
* 120908196: casein kinase 1-like protein 5 [K08960; EC 2.7.11.1]
* 120908198: casein kinase 1-like protein 5 [K08960; EC 2.7.11.1]
* 120908199: casein kinase 1-like protein 5 [K08960; EC 2.7.11.1]
* Bdbt (120897830): uncharacterized protein LOC120897830 [K27238]
* per (120897137): uncharacterized protein LOC120897137 [K02633]
* Lsm12a (120896215): LSM12 homolog A [K23643]
* 120898585: ataxin-2 homolog isoform X1 [K23625]
* 120898324: pneumococcal serine-rich repeat protein isoform X1 [K23644]
* tim (120899734): protein timeless isoform X1 [K12074]
* Clk (120895888): circadian locomoter output cycles protein kaput [K02223; EC 2.3.1.48]
* 120898560: aryl hydrocarbon receptor nuclear translocator-like protein 1 isoform X1 [K02296]
* cwo (120902546): transcription factor cwo [K27237]
* 120900005: basic-leucine zipper transcription factor A-like [K12114]
* 120895328: myb-like protein Q isoform X1 [K09057]
* 120893758: glycogen synthase kinase-3 beta-like isoform X1 [K03083; EC 2.7.11.26]

The pathway described above: Circadian rhythm - fly - Anopheles arabiensis
KEGG pathway aara04711
Class: Organismal Systems > Environmental adaptation

Circadian rhythm is an internal biological clock, which enables to sustain an approximately 24-hour rhythm in the absence of environmental cues. In the fruit fly Drosophila melanogaster, seven genes that contribute to the central clock function are known: period (per), timeless (tim), Clock (Clk), cycle (cyc), vrille (vri), double-time (dbt), and shaggy (sgg). The core of the circadian clock consists of molecular feedback loops where per and tim gene products (PER and TIM proteins) eventually turn off their own transcription. The CLK/CYC heterodimer activates transcription of per and tim genes, while the PER and TIM repressor proteins accumulate in the cytoplasm. After nuclear entry of PER and TIM, transcription is inhibited by direct binding of the PER/TIM heterodimer to the CLK/CYC heterodimer. This shutoff lasts until the PER and TIM proteins are degraded allowing a new round of transcription to occur.
